L-tryptophan biosynthesis in Novispirillum itersonii

Class: Amino-acid biosynthesis. Proteins placed by automatic annotation (unreviewed entries).

Sub-pathway: L-tryptophan from chorismate
Step 1 of 5: anthranilate synthase (EC 4.1.3.27). Genes: trpE (FHS48_002020, A0A7X0DMT6)
  chorismate + L-glutamine = anthranilate + pyruvate + L-glutamate + H(+) [RHEA:21732]
Step 2 of 5: anthranilate phosphoribosyltransferase (EC 2.4.2.18). Genes: trpD (FHS48_002012, A0A7W9ZFL3)
  N-(5-phospho-beta-D-ribosyl)anthranilate + diphosphate = 5-phospho-alpha-D-ribose 1-diphosphate + anthranilate [RHEA:11768]
Step 3 of 5: phosphoribosylanthranilate isomerase (EC 5.3.1.24). Genes: trpF (FHS48_002153, A0A7W9ZFW7)
  N-(5-phospho-beta-D-ribosyl)anthranilate = 1-(2-carboxyphenylamino)-1-deoxy-D-ribulose 5-phosphate [RHEA:21540]
Step 4 of 5: indole-3-glycerol-phosphate synthase (EC 4.1.1.48). Genes: trpC (FHS48_002011, A0A7W9ZFR6)
  1-(2-carboxyphenylamino)-1-deoxy-D-ribulose 5-phosphate + H(+) = (1S,2R)-1-C-(indol-3-yl)glycerol 3-phosphate + CO2 + H2O [RHEA:23476]
Step 5 of 5: tryptophan synthase (EC 4.2.1.20). Genes: trpB (FHS48_000619, A0A7X0DKR8), trpA (FHS48_000618, A0A7X0DMJ3)
  (1S,2R)-1-C-(indol-3-yl)glycerol 3-phosphate + L-serine = D-glyceraldehyde 3-phosphate + L-tryptophan + H2O [RHEA:10532]
